Galactose metabolism in Tsuneonella aeria

Class: Carbohydrate metabolism. Proteins placed by automatic annotation (unreviewed entries).

Member: UDP-glucose 4-epimerase (EC 5.1.3.2). Genes: galE (GRI40_09670, A0A6I4TE28), galE (GRI40_07665, A0A6I4TGA1)
  UDP-alpha-D-glucose = UDP-alpha-D-galactose [RHEA:22168]
